Cholesterol metabolism in Aquila chrysaetos chrysaetos

Class: Steroid metabolism. Proteins placed by automatic annotation (unreviewed entries).

Member: glucosylceramidase (EC 3.2.1.45); galactosylceramidase (EC 3.2.1.46). Genes: ENSACCG00020009038.1 (A0A663ELV1)
  a beta-D-glucosyl-(1<->1')-N-acylsphing-4-enine + H2O = an N-acylsphing-4-enine + D-glucose [RHEA:13269]
  a beta-D-glucosyl-(1<->1')-N-acylsphing-4-enine + cholesterol = cholesteryl 3-beta-D-glucoside + an N-acylsphing-4-enine [RHEA:58264]
  cholesteryl 3-beta-D-glucoside + H2O = cholesterol + D-glucose [RHEA:11956]
  1-(beta-D-galactosyl)-N-dodecanoylsphing-4-enine + cholesterol = cholesteryl 3-beta-D-galactoside + N-dodecanoylsphing-4-enine [RHEA:70255]
  a beta-D-galactosyl-(1<->1')-N-acylsphing-4-enine + cholesterol = cholesteryl 3-beta-D-galactoside + an N-acylsphing-4-enine [RHEA:70235]
  a beta-D-galactosyl-(1<->1')-N-acylsphing-4-enine + H2O = D-galactose + an N-acylsphing-4-enine [RHEA:14297]
  beta-D-glucosyl-N-(9Z-octadecenoyl)-sphing-4E-enine + cholesterol = N-(9Z-octadecenoyl)-sphing-4-enine + cholesteryl 3-beta-D-glucoside [RHEA:58324]
  beta-D-glucosyl-N-octanoylsphing-4E-enine + cholesterol = N-octanoylsphing-4-enine + cholesteryl 3-beta-D-glucoside [RHEA:70303]
  beta-D-glucosyl-(1<->1')-N-(15Z-tetracosenoyl)-sphing-4-enine + cholesterol = N-(15Z-tetracosenoyl)-sphing-4-enine + cholesteryl 3-beta-D-glucoside [RHEA:70315]
  beta-D-glucosyl-N-dodecanoylsphing-4-enine + cholesterol = N-dodecanoylsphing-4-enine + cholesteryl 3-beta-D-glucoside [RHEA:70307]
  beta-D-xylosyl-(1<->1')-N-(9Z-octadecenoyl)-sphing-4-enine + cholesterol = cholesteryl 3-beta-D-xyloside + N-(9Z-octadecenoyl)-sphing-4-enine [RHEA:70251]
  a beta-D-xylosyl-(1<->1')-N-acylsphing-4-enine + cholesterol = cholesteryl 3-beta-D-xyloside + an N-acylsphing-4-enine [RHEA:70239]
  beta-D-glucosyl-(1<->1)-N-octadecanoylsphing-4-enine + cholesterol = cholesteryl 3-beta-D-glucoside + N-octadecanoylsphing-4-enine [RHEA:70311]
Member: adrenodoxin-NADP(+) reductase (EC 1.18.1.6). Genes: FDXR (A0A663DU23)
  2 reduced [adrenodoxin] + NADP(+) + H(+) = 2 oxidized [adrenodoxin] + NADPH [RHEA:42312]
Member: glucosylceramidase (EC 3.2.1.45); galactosylceramidase (EC 3.2.1.46). Genes: LOC115346293 (A0A663EM86)
  a beta-D-glucosyl-(1<->1')-N-acylsphing-4-enine + cholesterol = cholesteryl 3-beta-D-glucoside + an N-acylsphing-4-enine [RHEA:58264]
  a beta-D-glucosyl-(1<->1')-N-acylsphing-4-enine + H2O = an N-acylsphing-4-enine + D-glucose [RHEA:13269]
  a beta-D-galactosyl-(1<->1')-N-acylsphing-4-enine + H2O = D-galactose + an N-acylsphing-4-enine [RHEA:14297]
  cholesteryl 3-beta-D-glucoside + H2O = cholesterol + D-glucose [RHEA:11956]
  a beta-D-galactosyl-(1<->1')-N-acylsphing-4-enine + cholesterol = cholesteryl 3-beta-D-galactoside + an N-acylsphing-4-enine [RHEA:70235]
  beta-D-glucosyl-N-(9Z-octadecenoyl)-sphing-4E-enine + cholesterol = N-(9Z-octadecenoyl)-sphing-4-enine + cholesteryl 3-beta-D-glucoside [RHEA:58324]
  1-(beta-D-galactosyl)-N-dodecanoylsphing-4-enine + cholesterol = cholesteryl 3-beta-D-galactoside + N-dodecanoylsphing-4-enine [RHEA:70255]
  beta-D-glucosyl-N-dodecanoylsphing-4-enine + cholesterol = N-dodecanoylsphing-4-enine + cholesteryl 3-beta-D-glucoside [RHEA:70307]
  beta-D-glucosyl-N-octanoylsphing-4E-enine + cholesterol = N-octanoylsphing-4-enine + cholesteryl 3-beta-D-glucoside [RHEA:70303]
  beta-D-glucosyl-(1<->1')-N-(15Z-tetracosenoyl)-sphing-4-enine + cholesterol = N-(15Z-tetracosenoyl)-sphing-4-enine + cholesteryl 3-beta-D-glucoside [RHEA:70315]
  beta-D-xylosyl-(1<->1')-N-(9Z-octadecenoyl)-sphing-4-enine + cholesterol = cholesteryl 3-beta-D-xyloside + N-(9Z-octadecenoyl)-sphing-4-enine [RHEA:70251]
  beta-D-glucosyl-(1<->1)-N-octadecanoylsphing-4-enine + cholesterol = cholesteryl 3-beta-D-glucoside + N-octadecanoylsphing-4-enine [RHEA:70311]
  a beta-D-xylosyl-(1<->1')-N-acylsphing-4-enine + cholesterol = cholesteryl 3-beta-D-xyloside + an N-acylsphing-4-enine [RHEA:70239]
Member: glucosylceramidase (EC 3.2.1.45); galactosylceramidase (EC 3.2.1.46). Genes: LOC115346293 (A0A663EN97)
  beta-D-glucosyl-N-(9Z-octadecenoyl)-sphing-4E-enine + cholesterol = N-(9Z-octadecenoyl)-sphing-4-enine + cholesteryl 3-beta-D-glucoside [RHEA:58324]
  a beta-D-glucosyl-(1<->1')-N-acylsphing-4-enine + H2O = an N-acylsphing-4-enine + D-glucose [RHEA:13269]
  a beta-D-galactosyl-(1<->1')-N-acylsphing-4-enine + cholesterol = cholesteryl 3-beta-D-galactoside + an N-acylsphing-4-enine [RHEA:70235]
  1-(beta-D-galactosyl)-N-dodecanoylsphing-4-enine + cholesterol = cholesteryl 3-beta-D-galactoside + N-dodecanoylsphing-4-enine [RHEA:70255]
  cholesteryl 3-beta-D-glucoside + H2O = cholesterol + D-glucose [RHEA:11956]
  a beta-D-glucosyl-(1<->1')-N-acylsphing-4-enine + cholesterol = cholesteryl 3-beta-D-glucoside + an N-acylsphing-4-enine [RHEA:58264]
  a beta-D-galactosyl-(1<->1')-N-acylsphing-4-enine + H2O = D-galactose + an N-acylsphing-4-enine [RHEA:14297]
  beta-D-glucosyl-N-octanoylsphing-4E-enine + cholesterol = N-octanoylsphing-4-enine + cholesteryl 3-beta-D-glucoside [RHEA:70303]
  beta-D-glucosyl-(1<->1')-N-(15Z-tetracosenoyl)-sphing-4-enine + cholesterol = N-(15Z-tetracosenoyl)-sphing-4-enine + cholesteryl 3-beta-D-glucoside [RHEA:70315]
  a beta-D-xylosyl-(1<->1')-N-acylsphing-4-enine + cholesterol = cholesteryl 3-beta-D-xyloside + an N-acylsphing-4-enine [RHEA:70239]
  beta-D-glucosyl-N-dodecanoylsphing-4-enine + cholesterol = N-dodecanoylsphing-4-enine + cholesteryl 3-beta-D-glucoside [RHEA:70307]
  beta-D-xylosyl-(1<->1')-N-(9Z-octadecenoyl)-sphing-4-enine + cholesterol = cholesteryl 3-beta-D-xyloside + N-(9Z-octadecenoyl)-sphing-4-enine [RHEA:70251]
  beta-D-glucosyl-(1<->1)-N-octadecanoylsphing-4-enine + cholesterol = cholesteryl 3-beta-D-glucoside + N-octadecanoylsphing-4-enine [RHEA:70311]
Member: glucosylceramidase (EC 3.2.1.45); galactosylceramidase (EC 3.2.1.46). Genes: LOC115346293 (A0A663EN17)
  beta-D-glucosyl-N-(9Z-octadecenoyl)-sphing-4E-enine + cholesterol = N-(9Z-octadecenoyl)-sphing-4-enine + cholesteryl 3-beta-D-glucoside [RHEA:58324]
  a beta-D-galactosyl-(1<->1')-N-acylsphing-4-enine + cholesterol = cholesteryl 3-beta-D-galactoside + an N-acylsphing-4-enine [RHEA:70235]
  a beta-D-glucosyl-(1<->1')-N-acylsphing-4-enine + cholesterol = cholesteryl 3-beta-D-glucoside + an N-acylsphing-4-enine [RHEA:58264]
  1-(beta-D-galactosyl)-N-dodecanoylsphing-4-enine + cholesterol = cholesteryl 3-beta-D-galactoside + N-dodecanoylsphing-4-enine [RHEA:70255]
  a beta-D-glucosyl-(1<->1')-N-acylsphing-4-enine + H2O = an N-acylsphing-4-enine + D-glucose [RHEA:13269]
  a beta-D-galactosyl-(1<->1')-N-acylsphing-4-enine + H2O = D-galactose + an N-acylsphing-4-enine [RHEA:14297]
  cholesteryl 3-beta-D-glucoside + H2O = cholesterol + D-glucose [RHEA:11956]
  beta-D-glucosyl-(1<->1)-N-octadecanoylsphing-4-enine + cholesterol = cholesteryl 3-beta-D-glucoside + N-octadecanoylsphing-4-enine [RHEA:70311]
  beta-D-xylosyl-(1<->1')-N-(9Z-octadecenoyl)-sphing-4-enine + cholesterol = cholesteryl 3-beta-D-xyloside + N-(9Z-octadecenoyl)-sphing-4-enine [RHEA:70251]
  a beta-D-xylosyl-(1<->1')-N-acylsphing-4-enine + cholesterol = cholesteryl 3-beta-D-xyloside + an N-acylsphing-4-enine [RHEA:70239]
  beta-D-glucosyl-N-octanoylsphing-4E-enine + cholesterol = N-octanoylsphing-4-enine + cholesteryl 3-beta-D-glucoside [RHEA:70303]
  beta-D-glucosyl-(1<->1')-N-(15Z-tetracosenoyl)-sphing-4-enine + cholesterol = N-(15Z-tetracosenoyl)-sphing-4-enine + cholesteryl 3-beta-D-glucoside [RHEA:70315]
  beta-D-glucosyl-N-dodecanoylsphing-4-enine + cholesterol = N-dodecanoylsphing-4-enine + cholesteryl 3-beta-D-glucoside [RHEA:70307]
Member: glucosylceramidase (EC 3.2.1.45); galactosylceramidase (EC 3.2.1.46). Genes: ENSACCG00020009038.1 (A0A663EML1)
  beta-D-glucosyl-N-(9Z-octadecenoyl)-sphing-4E-enine + cholesterol = N-(9Z-octadecenoyl)-sphing-4-enine + cholesteryl 3-beta-D-glucoside [RHEA:58324]
  a beta-D-galactosyl-(1<->1')-N-acylsphing-4-enine + cholesterol = cholesteryl 3-beta-D-galactoside + an N-acylsphing-4-enine [RHEA:70235]
  1-(beta-D-galactosyl)-N-dodecanoylsphing-4-enine + cholesterol = cholesteryl 3-beta-D-galactoside + N-dodecanoylsphing-4-enine [RHEA:70255]
  a beta-D-glucosyl-(1<->1')-N-acylsphing-4-enine + cholesterol = cholesteryl 3-beta-D-glucoside + an N-acylsphing-4-enine [RHEA:58264]
  cholesteryl 3-beta-D-glucoside + H2O = cholesterol + D-glucose [RHEA:11956]
  a beta-D-glucosyl-(1<->1')-N-acylsphing-4-enine + H2O = an N-acylsphing-4-enine + D-glucose [RHEA:13269]
  a beta-D-galactosyl-(1<->1')-N-acylsphing-4-enine + H2O = D-galactose + an N-acylsphing-4-enine [RHEA:14297]
  beta-D-glucosyl-(1<->1)-N-octadecanoylsphing-4-enine + cholesterol = cholesteryl 3-beta-D-glucoside + N-octadecanoylsphing-4-enine [RHEA:70311]
  beta-D-xylosyl-(1<->1')-N-(9Z-octadecenoyl)-sphing-4-enine + cholesterol = cholesteryl 3-beta-D-xyloside + N-(9Z-octadecenoyl)-sphing-4-enine [RHEA:70251]
  beta-D-glucosyl-N-dodecanoylsphing-4-enine + cholesterol = N-dodecanoylsphing-4-enine + cholesteryl 3-beta-D-glucoside [RHEA:70307]
  beta-D-glucosyl-N-octanoylsphing-4E-enine + cholesterol = N-octanoylsphing-4-enine + cholesteryl 3-beta-D-glucoside [RHEA:70303]
  beta-D-glucosyl-(1<->1')-N-(15Z-tetracosenoyl)-sphing-4-enine + cholesterol = N-(15Z-tetracosenoyl)-sphing-4-enine + cholesteryl 3-beta-D-glucoside [RHEA:70315]
  a beta-D-xylosyl-(1<->1')-N-acylsphing-4-enine + cholesterol = cholesteryl 3-beta-D-xyloside + an N-acylsphing-4-enine [RHEA:70239]
Member: galactosylceramidase (EC 3.2.1.46); glucosylceramidase (EC 3.2.1.45). Genes: ENSACCG00020009038.1 (A0A663ELQ1)
  a beta-D-galactosyl-(1<->1')-N-acylsphing-4-enine + cholesterol = cholesteryl 3-beta-D-galactoside + an N-acylsphing-4-enine [RHEA:70235]
  1-(beta-D-galactosyl)-N-dodecanoylsphing-4-enine + cholesterol = cholesteryl 3-beta-D-galactoside + N-dodecanoylsphing-4-enine [RHEA:70255]
  beta-D-glucosyl-N-(9Z-octadecenoyl)-sphing-4E-enine + cholesterol = N-(9Z-octadecenoyl)-sphing-4-enine + cholesteryl 3-beta-D-glucoside [RHEA:58324]
  a beta-D-galactosyl-(1<->1')-N-acylsphing-4-enine + H2O = D-galactose + an N-acylsphing-4-enine [RHEA:14297]
  a beta-D-glucosyl-(1<->1')-N-acylsphing-4-enine + cholesterol = cholesteryl 3-beta-D-glucoside + an N-acylsphing-4-enine [RHEA:58264]
  a beta-D-glucosyl-(1<->1')-N-acylsphing-4-enine + H2O = an N-acylsphing-4-enine + D-glucose [RHEA:13269]
  cholesteryl 3-beta-D-glucoside + H2O = cholesterol + D-glucose [RHEA:11956]
  a beta-D-xylosyl-(1<->1')-N-acylsphing-4-enine + cholesterol = cholesteryl 3-beta-D-xyloside + an N-acylsphing-4-enine [RHEA:70239]
  beta-D-xylosyl-(1<->1')-N-(9Z-octadecenoyl)-sphing-4-enine + cholesterol = cholesteryl 3-beta-D-xyloside + N-(9Z-octadecenoyl)-sphing-4-enine [RHEA:70251]
  beta-D-glucosyl-(1<->1)-N-octadecanoylsphing-4-enine + cholesterol = cholesteryl 3-beta-D-glucoside + N-octadecanoylsphing-4-enine [RHEA:70311]
  beta-D-glucosyl-N-dodecanoylsphing-4-enine + cholesterol = N-dodecanoylsphing-4-enine + cholesteryl 3-beta-D-glucoside [RHEA:70307]
  beta-D-glucosyl-N-octanoylsphing-4E-enine + cholesterol = N-octanoylsphing-4-enine + cholesteryl 3-beta-D-glucoside [RHEA:70303]
  beta-D-glucosyl-(1<->1')-N-(15Z-tetracosenoyl)-sphing-4-enine + cholesterol = N-(15Z-tetracosenoyl)-sphing-4-enine + cholesteryl 3-beta-D-glucoside [RHEA:70315]
Member: galactosylceramidase (EC 3.2.1.46); glucosylceramidase (EC 3.2.1.45). Genes: LOC115346293 (A0A663ELV3)
  1-(beta-D-galactosyl)-N-dodecanoylsphing-4-enine + cholesterol = cholesteryl 3-beta-D-galactoside + N-dodecanoylsphing-4-enine [RHEA:70255]
  cholesteryl 3-beta-D-glucoside + H2O = cholesterol + D-glucose [RHEA:11956]
  a beta-D-galactosyl-(1<->1')-N-acylsphing-4-enine + H2O = D-galactose + an N-acylsphing-4-enine [RHEA:14297]
  a beta-D-glucosyl-(1<->1')-N-acylsphing-4-enine + H2O = an N-acylsphing-4-enine + D-glucose [RHEA:13269]
  a beta-D-glucosyl-(1<->1')-N-acylsphing-4-enine + cholesterol = cholesteryl 3-beta-D-glucoside + an N-acylsphing-4-enine [RHEA:58264]
  beta-D-glucosyl-N-(9Z-octadecenoyl)-sphing-4E-enine + cholesterol = N-(9Z-octadecenoyl)-sphing-4-enine + cholesteryl 3-beta-D-glucoside [RHEA:58324]
  a beta-D-galactosyl-(1<->1')-N-acylsphing-4-enine + cholesterol = cholesteryl 3-beta-D-galactoside + an N-acylsphing-4-enine [RHEA:70235]
  beta-D-xylosyl-(1<->1')-N-(9Z-octadecenoyl)-sphing-4-enine + cholesterol = cholesteryl 3-beta-D-xyloside + N-(9Z-octadecenoyl)-sphing-4-enine [RHEA:70251]
  beta-D-glucosyl-N-dodecanoylsphing-4-enine + cholesterol = N-dodecanoylsphing-4-enine + cholesteryl 3-beta-D-glucoside [RHEA:70307]
  a beta-D-xylosyl-(1<->1')-N-acylsphing-4-enine + cholesterol = cholesteryl 3-beta-D-xyloside + an N-acylsphing-4-enine [RHEA:70239]
  beta-D-glucosyl-(1<->1)-N-octadecanoylsphing-4-enine + cholesterol = cholesteryl 3-beta-D-glucoside + N-octadecanoylsphing-4-enine [RHEA:70311]
  beta-D-glucosyl-N-octanoylsphing-4E-enine + cholesterol = N-octanoylsphing-4-enine + cholesteryl 3-beta-D-glucoside [RHEA:70303]
  beta-D-glucosyl-(1<->1')-N-(15Z-tetracosenoyl)-sphing-4-enine + cholesterol = N-(15Z-tetracosenoyl)-sphing-4-enine + cholesteryl 3-beta-D-glucoside [RHEA:70315]
Member: galactosylceramidase (EC 3.2.1.46); glucosylceramidase (EC 3.2.1.45). Genes: ENSACCG00020009038.1 (A0A663ELW6)
  1-(beta-D-galactosyl)-N-dodecanoylsphing-4-enine + cholesterol = cholesteryl 3-beta-D-galactoside + N-dodecanoylsphing-4-enine [RHEA:70255]
  beta-D-glucosyl-N-(9Z-octadecenoyl)-sphing-4E-enine + cholesterol = N-(9Z-octadecenoyl)-sphing-4-enine + cholesteryl 3-beta-D-glucoside [RHEA:58324]
  a beta-D-galactosyl-(1<->1')-N-acylsphing-4-enine + H2O = D-galactose + an N-acylsphing-4-enine [RHEA:14297]
  a beta-D-galactosyl-(1<->1')-N-acylsphing-4-enine + cholesterol = cholesteryl 3-beta-D-galactoside + an N-acylsphing-4-enine [RHEA:70235]
  a beta-D-glucosyl-(1<->1')-N-acylsphing-4-enine + H2O = an N-acylsphing-4-enine + D-glucose [RHEA:13269]
  a beta-D-glucosyl-(1<->1')-N-acylsphing-4-enine + cholesterol = cholesteryl 3-beta-D-glucoside + an N-acylsphing-4-enine [RHEA:58264]
  cholesteryl 3-beta-D-glucoside + H2O = cholesterol + D-glucose [RHEA:11956]
  beta-D-glucosyl-N-octanoylsphing-4E-enine + cholesterol = N-octanoylsphing-4-enine + cholesteryl 3-beta-D-glucoside [RHEA:70303]
  beta-D-glucosyl-(1<->1')-N-(15Z-tetracosenoyl)-sphing-4-enine + cholesterol = N-(15Z-tetracosenoyl)-sphing-4-enine + cholesteryl 3-beta-D-glucoside [RHEA:70315]
  a beta-D-xylosyl-(1<->1')-N-acylsphing-4-enine + cholesterol = cholesteryl 3-beta-D-xyloside + an N-acylsphing-4-enine [RHEA:70239]
  beta-D-xylosyl-(1<->1')-N-(9Z-octadecenoyl)-sphing-4-enine + cholesterol = cholesteryl 3-beta-D-xyloside + N-(9Z-octadecenoyl)-sphing-4-enine [RHEA:70251]
  beta-D-glucosyl-(1<->1)-N-octadecanoylsphing-4-enine + cholesterol = cholesteryl 3-beta-D-glucoside + N-octadecanoylsphing-4-enine [RHEA:70311]
  beta-D-glucosyl-N-dodecanoylsphing-4-enine + cholesterol = N-dodecanoylsphing-4-enine + cholesteryl 3-beta-D-glucoside [RHEA:70307]
Member: glucosylceramidase (EC 3.2.1.45); galactosylceramidase (EC 3.2.1.46). Genes: LOC115346293 (A0A663EN39)
  1-(beta-D-galactosyl)-N-dodecanoylsphing-4-enine + cholesterol = cholesteryl 3-beta-D-galactoside + N-dodecanoylsphing-4-enine [RHEA:70255]
  a beta-D-galactosyl-(1<->1')-N-acylsphing-4-enine + cholesterol = cholesteryl 3-beta-D-galactoside + an N-acylsphing-4-enine [RHEA:70235]
  beta-D-glucosyl-N-(9Z-octadecenoyl)-sphing-4E-enine + cholesterol = N-(9Z-octadecenoyl)-sphing-4-enine + cholesteryl 3-beta-D-glucoside [RHEA:58324]
  cholesteryl 3-beta-D-glucoside + H2O = cholesterol + D-glucose [RHEA:11956]
  a beta-D-glucosyl-(1<->1')-N-acylsphing-4-enine + H2O = an N-acylsphing-4-enine + D-glucose [RHEA:13269]
  a beta-D-galactosyl-(1<->1')-N-acylsphing-4-enine + H2O = D-galactose + an N-acylsphing-4-enine [RHEA:14297]
  a beta-D-glucosyl-(1<->1')-N-acylsphing-4-enine + cholesterol = cholesteryl 3-beta-D-glucoside + an N-acylsphing-4-enine [RHEA:58264]
  beta-D-glucosyl-(1<->1)-N-octadecanoylsphing-4-enine + cholesterol = cholesteryl 3-beta-D-glucoside + N-octadecanoylsphing-4-enine [RHEA:70311]
  beta-D-glucosyl-N-octanoylsphing-4E-enine + cholesterol = N-octanoylsphing-4-enine + cholesteryl 3-beta-D-glucoside [RHEA:70303]
  beta-D-glucosyl-(1<->1')-N-(15Z-tetracosenoyl)-sphing-4-enine + cholesterol = N-(15Z-tetracosenoyl)-sphing-4-enine + cholesteryl 3-beta-D-glucoside [RHEA:70315]
  beta-D-glucosyl-N-dodecanoylsphing-4-enine + cholesterol = N-dodecanoylsphing-4-enine + cholesteryl 3-beta-D-glucoside [RHEA:70307]
  beta-D-xylosyl-(1<->1')-N-(9Z-octadecenoyl)-sphing-4-enine + cholesterol = cholesteryl 3-beta-D-xyloside + N-(9Z-octadecenoyl)-sphing-4-enine [RHEA:70251]
  a beta-D-xylosyl-(1<->1')-N-acylsphing-4-enine + cholesterol = cholesteryl 3-beta-D-xyloside + an N-acylsphing-4-enine [RHEA:70239]
Other members. Genes: LOC115347934 (A0A663DNH3), STAR (A0A663EG51)
